RNA processing > pre-RNA splicing > U2-type-intron-specific major spliceosome > U1/U2/U4/U5-associated Sm accessory ribonucleoprotein complex > component Sm-E
Beta vulgaris subsp. vulgaris, MapMan bin assignment (MapMan store resource 534)

Identifier: 16.1.1.6.5
Parent bin: RNA processing > pre-RNA splicing > U2-type-intron-specific major spliceosome > U1/U2/U4/U5-associated Sm accessory ribonucleoprotein complex

Genes assigned to this bin (1):
- bv6_133500_xqsp
